Glycerol degradation via glycerol kinase pathway in Chiloscyllium punctatum

Class: Polyol metabolism. Proteins placed by automatic annotation (unreviewed entries).

Sub-pathway: sn-glycerol 3-phosphate from glycerol
Step 1 of 1: glycerol kinase (EC 2.7.1.30). Genes: chiPu_0000454 (A0A401RV97)
  glycerol + ATP = sn-glycerol 3-phosphate + ADP + H(+) [RHEA:21644]

Not placed at a step:
Other members. Genes: chiPu_0017078 (A0A401T7C1)
